Pathway: Phenylalanine metabolism - Desulfurococcus mucosus
KEGG pathway dmu00360
Organism: Desulfurococcus mucosus (Prokaryotes > Archaea > Thermoproteota > Desulfurococcus)
The steps and any description are KEGG's general ones. This genome's genes are matched to them by orthology.
Only part of this genome's gene assignments is listed here.
Class: Metabolism > Amino acid metabolism

## Reactions
  Phenylpyruvate <=> L-Phenylalanine. L-Phenylalanine + 2-Oxoglutarate <=> Phenylpyruvate + L-Glutamate (R00694, EC 2.6.1.1). Catalysed by aspartate aminotransferase: Desmu_0727.
